Organism: Sorangium cellulosum So ce56. Proteins placed by automatic annotation (unreviewed entries).

Other members. Genes: deoD (sce5862, A9G8Q6)

Pathway: purine nucleoside salvage (purine metabolism) in Sorangium cellulosum So ce56.
